1-deoxy-D-xylulose 5-phosphate biosynthesis in Paenibacillus dendritiformis C454

Class: Metabolic intermediate biosynthesis. Proteins placed by automatic annotation (unreviewed entries).

Sub-pathway: 1-deoxy-D-xylulose 5-phosphate from D-glyceraldehyde 3-phosphate and pyruvate
Step 1 of 1: 1-deoxy-D-xylulose-5-phosphate synthase (EC 2.2.1.7). Genes: dxs (PDENDC454_11320, H3SFF9)
  D-glyceraldehyde 3-phosphate + pyruvate + H(+) = 1-deoxy-D-xylulose 5-phosphate + CO2 [RHEA:12605]
